Pyrimidine metabolism - Azospirillum doebereinerae
KEGG pathway adj00240
Organism: Azospirillum doebereinerae (Prokaryotes > Bacteria > Alphaproteobacteria > Azospirillum)
The steps and any description are KEGG's general ones. This genome's genes are matched to them by orthology.
Class: Metabolism > Nucleotide metabolism

[Pyrimidine degradation, uracil => beta-alanine, thymine => 3-aminoisobutanoate (module M00046, complete in this genome)]
1) Uracil <=> 5,6-Dihydrouracil. 5,6-Dihydrouracil + NAD+ <=> Uracil + NADH + H+ (R00977, EC 1.3.1.1). Catalysed by dihydropyrimidine dehydrogenase (NAD+) subunit PreT: ACIU1J_29050; dihydropyrimidine dehydrogenase (NAD+) subunit PreA: preA (ACIU1J_29045).
2) 5,6-Dihydrouracil <=> 3-Ureidopropionate. 5,6-Dihydrouracil + H2O <=> 3-Ureidopropionate (R02269, EC 3.5.2.2). Catalysed by dihydropyrimidinase: hydA (ACIU1J_16735), hydA (ACIU1J_29030).
3) 3-Ureidopropionate => beta-Alanine. 3-Ureidopropionate + H2O <=> beta-Alanine + CO2 + Ammonia (R00905, EC 3.5.1.6). Catalysed by beta-ureidopropionase / N-carbamoyl-L-amino-acid hydrolase: ACIU1J_21935, ACIU1J_29040.
4) New starting compound: Thymine <=> (R)-5,6-Dihydrothymine. (R)-5,6-Dihydrothymine + NAD+ <=> Thymine + NADH + H+ (R11026, EC 1.3.1.1). Catalysed by dihydropyrimidine dehydrogenase (NAD+) subunit PreT: ACIU1J_29050; dihydropyrimidine dehydrogenase (NAD+) subunit PreA: preA.
5) (R)-5,6-Dihydrothymine <=> (R)-3-Ureidoisobutyrate. (R)-5,6-Dihydrothymine + H2O <=> (R)-3-Ureidoisobutyrate (R03055, EC 3.5.2.2). Catalysed by dihydropyrimidinase: hydA.
6) (R)-3-Ureidoisobutyrate => (R)-3-Amino-2-methylpropanoate. (R)-3-Ureidoisobutyrate + H2O <=> (R)-3-Amino-2-methylpropanoate + CO2 + Ammonia (R04666, EC 3.5.1.6). Catalysed by beta-ureidopropionase / N-carbamoyl-L-amino-acid hydrolase: ACIU1J_21935, ACIU1J_29040.

[Pyrimidine deoxyribonucleotide biosynthesis, UDP => dTTP (module M00938, complete in this genome)]
1) UDP => dUDP. dUDP + Thioredoxin disulfide + H2O <=> Thioredoxin + UDP (R02018, EC 1.17.4.1). Catalysed by ribonucleoside-diphosphate reductase alpha chain: ACIU1J_09580, ACIU1J_19360; ribonucleoside-diphosphate reductase beta chain: ACIU1J_19355.
2) dUDP <=> dUTP. ATP + dUDP <=> ADP + dUTP (R02331, EC 2.7.4.6). Catalysed by nucleoside-diphosphate kinase: ndk (ACIU1J_04840).
3) dUTP => dUMP. dUTP + H2O <=> dUMP + Diphosphate (R02100, EC 3.6.1.23). Catalysed by dUTP diphosphatase: dut (ACIU1J_10895).
4) dUMP => dTMP. 5,10-Methylenetetrahydrofolate + dUMP + NADPH + H+ <=> Tetrahydrofolate + dTMP + NADP+ (R06613, EC 2.1.1.148). Catalysed by thymidylate synthase (FAD): thyX (ACIU1J_06255).
5) dTMP => dTDP. ATP + dTMP <=> ADP + dTDP (R02094, EC 2.7.4.9). Catalysed by dTMP kinase: tmk (ACIU1J_04580).
6) dTDP <=> dTTP. ATP + dTDP <=> ADP + dTTP (R02093, EC 2.7.4.6). Catalysed by nucleoside-diphosphate kinase: ndk.

[Deoxyribonucleotide biosynthesis, ADP/GDP/CDP/UDP => dATP/dGTP/dCTP/dUTP (module M00053, complete in this genome)]
1) ADP => dADP. dADP + Thioredoxin disulfide + H2O <=> Thioredoxin + ADP (R02017, EC 1.17.4.1). Catalysed by ribonucleoside-diphosphate reductase alpha chain: ACIU1J_09580, ACIU1J_19360; ribonucleoside-diphosphate reductase beta chain: ACIU1J_19355.
2) dADP => dATP. ATP + dADP <=> ADP + dATP (R01137, EC 2.7.4.6). Catalysed by nucleoside-diphosphate kinase: ndk.
3) New starting compound: GDP => dGDP. dGDP + Thioredoxin disulfide + H2O <=> GDP + Thioredoxin (R02019, EC 1.17.4.1). Catalysed by ribonucleoside-diphosphate reductase alpha chain: ACIU1J_09580, ACIU1J_19360; ribonucleoside-diphosphate reductase beta chain: ACIU1J_19355.
4) dGDP => dGTP. ATP + dGDP <=> ADP + dGTP (R01857, EC 2.7.4.6). Catalysed by nucleoside-diphosphate kinase: ndk.
5) New starting compound: CDP => dCDP. dCDP + Thioredoxin disulfide + H2O <=> Thioredoxin + CDP (R02024, EC 1.17.4.1). Catalysed by ribonucleoside-diphosphate reductase alpha chain: ACIU1J_09580, ACIU1J_19360; ribonucleoside-diphosphate reductase beta chain: ACIU1J_19355.
6) dCDP <=> dCTP. ATP + dCDP <=> ADP + dCTP (R02326, EC 2.7.4.6). Catalysed by nucleoside-diphosphate kinase: ndk.
7) New starting compound: UDP => dUDP. Reaction R02018 (ACIU1J_09580, ACIU1J_19360, ACIU1J_19355), as in step 1 of module M00938.
8) dUDP <=> dUTP. Reaction R02331 (ndk), as in step 2 of module M00938.

[De novo pyrimidine biosynthesis, glutamine (+ PRPP) => UMP (module M00051, partly present)]
1) L-Glutamine => Carbamoyl phosphate. 2 ATP + L-Glutamine + HCO3- + H2O <=> 2 ADP + Orthophosphate + L-Glutamate + Carbamoyl phosphate (R00575, EC 6.3.5.5). Catalysed by carbamoyl-phosphate synthase large subunit: carB (ACIU1J_08305); carbamoyl-phosphate synthase small subunit: carA (ACIU1J_01740).
2) Carbamoyl phosphate => N-Carbamoyl-L-aspartate. Carbamoyl phosphate + L-Aspartate <=> Orthophosphate + N-Carbamoyl-L-aspartate (R01397, EC 2.1.3.2). Catalysed by aspartate carbamoyltransferase catalytic subunit: ACIU1J_05290.
3) N-Carbamoyl-L-aspartate <=> (S)-Dihydroorotate. (S)-Dihydroorotate + H2O <=> N-Carbamoyl-L-aspartate (R01993, EC 3.5.2.3). Catalysed by dihydroorotase: ACIU1J_00460, pyrC (ACIU1J_05295), pyrC (ACIU1J_07370).
4) (S)-Dihydroorotate <=> Orotate. (S)-Dihydroorotate + Quinone <=> Orotate + Hydroquinone (R01868, EC 1.3.5.2). Catalysed by dihydroorotate dehydrogenase: ACIU1J_00135.
5) Orotate + 5-Phospho-alpha-D-ribose 1-diphosphate <=> Orotidine 5'-phosphate. Orotidine 5'-phosphate + Diphosphate <=> Orotate + 5-Phospho-alpha-D-ribose 1-diphosphate (R01870, EC 2.4.2.10). Catalysed by orotate phosphoribosyltransferase: ACIU1J_01515.
6) Orotidine 5'-phosphate => UMP. Orotidine 5'-phosphate <=> UMP + CO2 (R00965, EC 4.1.1.23). Catalysed by orotidine-5'-phosphate decarboxylase: pyrF (ACIU1J_10620).

[Pyrimidine ribonucleotide biosynthesis, UMP => UDP/UTP,CDP/CTP (module M00052, partly present)]
1) UMP <=> UDP. Reaction R00158. No gene is listed for this step.
2) UDP <=> UTP. ATP + UDP <=> ADP + UTP (R00156, EC 2.7.4.6). Catalysed by nucleoside-diphosphate kinase: ndk.
3) UTP => CTP. ATP + UTP + Ammonia <=> ADP + Orthophosphate + CTP (R00571, EC 6.3.4.2). Catalysed by CTP synthase: ACIU1J_14515. Alternatively: ATP + UTP + L-Glutamine + H2O <=> ADP + Orthophosphate + CTP + L-Glutamate (R00573, EC 6.3.4.2). Catalysed by CTP synthase: ACIU1J_14515.
4) CTP <=> CDP. ATP + CDP <=> ADP + CTP (R00570, EC 2.7.4.6). Catalysed by nucleoside-diphosphate kinase: ndk.

[Further reactions]
  3-Oxopropanoate => 3-Hydroxypropanoate. 3-Hydroxypropanoate + NADP+ <=> 3-Oxopropanoate + NADPH + H+ (R09289, EC 1.1.1.-). Catalysed by 3-hydroxypropanoate dehydrogenase: ACIU1J_30620.
  Uracil => UMP. UMP + Diphosphate <=> Uracil + 5-Phospho-alpha-D-ribose 1-diphosphate (R00966, EC 2.4.2.9). Catalysed by uracil phosphoribosyltransferase: upp (ACIU1J_10605).
  UMP => Uridine. UMP + H2O <=> Uridine + Orthophosphate (R00963, EC 3.1.3.5). Catalysed by 5'-nucleotidase: ACIU1J_04685, ACIU1J_15410; 5'/3'-nucleotidase: surE (ACIU1J_04455).
  Uracil <=> Pseudouridine 5'-phosphate. Uracil + D-Ribose 5-phosphate <=> Pseudouridine 5'-phosphate + H2O (R01055, EC 4.2.1.70). Catalysed by pseudouridylate synthase: ACIU1J_11095.
  dUMP => dUDP. ATP + dUMP <=> ADP + dUDP (R02098, EC 2.7.4.9). Catalysed by dTMP kinase: tmk.
  dUMP => Deoxyuridine. dUMP + H2O <=> Deoxyuridine + Orthophosphate (R02102, EC 3.1.3.5, 3.1.3.89). Catalysed by 5'-nucleotidase: ACIU1J_04685, ACIU1J_15410; 5'/3'-nucleotidase: surE; 5'-nucleotidase: ACIU1J_26775.
  Deoxyuridine <=> Uracil. Deoxyuridine + Orthophosphate <=> Uracil + 2-Deoxy-D-ribose 1-phosphate (R02484, EC 2.4.2.4). Catalysed by thymidine phosphorylase: ACIU1J_03500, deoA (ACIU1J_17620).
  dTMP => Thymidine. dTMP + H2O <=> Thymidine + Orthophosphate (R01569, EC 3.1.3.5, 3.1.3.89). Catalysed by 5'-nucleotidase: ACIU1J_04685, ACIU1J_15410; 5'/3'-nucleotidase: surE; 5'-nucleotidase: ACIU1J_26775.
  Thymidine <=> Thymine + 2-Deoxy-D-ribose 1-phosphate. Thymidine + Orthophosphate <=> Thymine + 2-Deoxy-D-ribose 1-phosphate (R01570, EC 2.4.2.4). Catalysed by thymidine phosphorylase: ACIU1J_03500, deoA.
  dTTP => dTMP. dTTP + H2O <=> dTMP + Diphosphate (R11323, EC 3.6.1.9, 3.6.1.-). Catalysed by nucleoside triphosphate diphosphatase: mazG (ACIU1J_04615); nucleoside triphosphate pyrophosphatase: ACIU1J_11540.
  UTP => UMP. UTP + H2O <=> UMP + Diphosphate (R00662, EC 3.6.1.9, 3.6.1.-). Catalysed by nucleoside triphosphate diphosphatase: mazG; nucleoside triphosphate pyrophosphatase: ACIU1J_11540.
  CTP => CMP. CTP + H2O <=> CMP + Diphosphate (R00515, EC 3.6.1.9, 3.6.1.-). Catalysed by nucleoside triphosphate diphosphatase: mazG; nucleoside triphosphate pyrophosphatase: ACIU1J_11540.
  Cytosine => Uracil. Cytosine + H2O <=> Uracil + Ammonia (R00974, EC 3.5.4.1). Catalysed by cytosine/creatinine deaminase: ACIU1J_28430.
  CMP => Cytidine. CMP + H2O <=> Cytidine + Orthophosphate (R00511, EC 3.1.3.5). Catalysed by 5'-nucleotidase: ACIU1J_04685, ACIU1J_15410; 5'/3'-nucleotidase: surE.
  CMP <=> CDP. ATP + CMP <=> ADP + CDP (R00512, EC 2.7.4.25). Catalysed by CMP/dCMP kinase: cmk (ACIU1J_07900).
  dCMP => Deoxycytidine. dCMP + H2O <=> Deoxycytidine + Orthophosphate (R01664, EC 3.1.3.5, 3.1.3.89). Catalysed by 5'-nucleotidase: ACIU1J_04685, ACIU1J_15410; 5'/3'-nucleotidase: surE; 5'-nucleotidase: ACIU1J_26775.
  dCMP <=> dCDP. ATP + dCMP <=> ADP + dCDP (R01665, EC 2.7.4.25). Catalysed by CMP/dCMP kinase: cmk.
  2'-Deoxy-5-hydroxymethylcytidine-5'-diphosphate => 2'-Deoxy-5-hydroxymethylcytidine-5'-triphosphate. 2'-Deoxy-5-hydroxymethylcytidine-5'-diphosphate + ATP <=> 2'-Deoxy-5-hydroxymethylcytidine-5'-triphosphate + ADP (R00139, EC 2.7.4.6). Catalysed by nucleoside-diphosphate kinase: ndk.
  Deoxycytidine => Deoxyuridine. Deoxycytidine + H2O <=> Deoxyuridine + Ammonia (R02485, EC 3.5.4.5). Catalysed by cytidine deaminase: cdd (ACIU1J_17635).
  dCTP => dUTP. dCTP + H2O <=> dUTP + Ammonia (R02325, EC 3.5.4.13). Catalysed by dCTP deaminase: dcd (ACIU1J_07245).
  Cytidine => Uridine. Cytidine + H2O <=> Uridine + Ammonia (R01878, EC 3.5.4.5). Catalysed by cytidine deaminase: cdd.
  5-Methylcytosine => Thymine. 5-Methylcytosine + H2O <=> Thymine + Ammonia (R01411, EC 3.5.4.1). Catalysed by cytosine/creatinine deaminase: ACIU1J_28430.
  2',3'-Cyclic UMP => 3'-UMP. 2',3'-Cyclic UMP + H2O <=> 3'-UMP (R03538, EC 3.1.4.16). Catalysed by 2',3'-cyclic-nucleotide 2'-phosphodiesterase: ACIU1J_02640.
  3'-UMP => Uridine. 3'-UMP + H2O <=> Uridine + Orthophosphate (R01877, EC 3.1.3.6). Catalysed by 5'/3'-nucleotidase: surE.
  2',3'-Cyclic CMP => 3'-CMP. 2',3'-Cyclic CMP + H2O <=> 3'-CMP (R03929, EC 3.1.4.16). Catalysed by 2',3'-cyclic-nucleotide 2'-phosphodiesterase: ACIU1J_02640.
  3'-CMP => Cytidine. 3'-CMP + H2O <=> Cytidine + Orthophosphate (R02370, EC 3.1.3.6). Catalysed by 5'/3'-nucleotidase: surE.

[Modules complete in this genome]
  Pyrimidine degradation, uracil => beta-alanine, thymine => 3-aminoisobutanoate (M00046)
  Deoxyribonucleotide biosynthesis, ADP/GDP/CDP/UDP => dATP/dGTP/dCTP/dUTP (M00053)
  Pyrimidine deoxyribonucleotide biosynthesis, UDP => dTTP (M00938)
